Glycine biosynthesis in Pseudomonas mucidolens

Class: Amino-acid biosynthesis. Proteins placed by automatic annotation (unreviewed entries).

Sub-pathway: glycine from L-serine
Step 1 of 1: glycine hydroxymethyltransferase (EC 2.1.2.1). Genes: glyA (SAMN05216202_0004, A0A1H2LL09), glyA (SAMN05216202_5114, A0A1H2NZG5)
  (6R)-5,10-methylene-5,6,7,8-tetrahydrofolate + glycine + H2O = (6S)-5,6,7,8-tetrahydrofolate + L-serine [RHEA:15481]
